EMBL GEMs Listeria grayi DSM 20601, a genome-scale metabolic model of Listeria grayi DSM 20601: subsystems with one or two reactions
The model file names no subsystems; reactions are grouped by the subsystem or pathway that their identifiers have in BiGG, VMH, KEGG or MetaCyc, so a group may be only a fragment of its pathway.

Ubiquinone and other terpenoid-quinone biosynthesis
- 2-Oxoglutarate + H+ + Isochorismate => 2-Succinyl-6-hydroxy-2,4-cyclohexadiene-1-carboxylate + CO2 + Pyruvate in the cytosol. 2 succinyl 6 hydroxy 2 4 cyclohexadiene 1 carboxylate synthase (EC 2.2.1.9, 2.5.1.64, 4.1.1.71), encoded by WP_003756187.1.

Aromatic Compounds Degradation, B Ketoadipate pathway
- Succinyl-CoA + 3-Oxoadipate => 3-Oxoadipyl-CoA + Succinate in the cytosol. 3-oxoadipate CoA-transferase (EC 2.8.3.6), no gene assigned.

Benzoate degradation
- CoA + 3-Oxoadipyl-CoA => Acetyl-CoA + Succinyl-CoA in the cytosol. 3-oxoadipyl-CoA thiolase (EC 2.3.1.174), encoded by WP_003756255.1 or WP_003757548.1.

Carbohydrate Metabolism
- (S)-2-Acetolactate + H+ => CO2 + R Acetoin in the cytosol. Acetolactate decarboxylase (EC 4.1.1.5), encoded by budA.

Vitamins & Cofactor Biosynthesis
- Acyl carrier protein + H2O => Apoprotein + H+ + Pantetheine 4'-phosphate in the cytosol. [acyl-carrier-protein] phosphodiesterase (EC 3.1.4.14), encoded by EL241_RS03525.

Nucleotides
- DAMP + DATP <=> 2 DADP in the cytosol. Adenylate kinase (d form), encoded by EL241_RS12780.

Purine metabolism (De novo)
- 5-amino-1-(5-phospho-D-ribosyl)imidazole + ATP + CO2 + H2O => 5-amino-1-(5-phospho-D-ribosyl)imidazole-4-carboxylate + ADP + 2 H+ + Phosphate in the cytosol. Phosphoribosylaminoimidazole carboxylase  ATP dependent, encoded by purE and WP_040486506.1.

Stickland Reaction
- 2-Oxoglutarate + D-Alanine <=> D-Glutamate + Pyruvate in the cytosol. D-alanine transaminase (EC 2.6.1.21), encoded by WP_003755474.1.

Glycerolipid metabolism
- D-Glyceraldehyde + H+ + NADPH => Glycerol + NADP+ in the cytosol. Alcohol dehydrogenase  glycerol  NADP (EC 1.1.1.72), encoded by WP_040486378.1.
- ATP + Dihydroxyacetone => ADP + Dihydroxyacetone phosphate + H+ in the cytosol. Dihydroxyacetone kinase (EC 2.7.1.29), encoded by dhaK or WP_003759019.1.

Phenylalanine, tyrosine and tryptophan biosynthesis
- Chorismate + Ammonium => Anthranilate + H+ + H2O + Pyruvate in the cytosol. Anthranilate synthase 2 (EC 4.1.3.27), encoded by WP_003755443.1 and EL241_RS07975.

ATP-driven transport
- ATP [cytosol] + H2O [cytosol] + L-Arginine [extracellular space] => ADP [cytosol] + L-Arginine [cytosol] + H+ [cytosol] + Phosphate [cytosol]. L-arginine transport via ABC system (EC 3.6.3.21), encoded by EL241_RS09720 and WP_003756290.1 and EL241_RS05365.
- ATP [cytosol] + H2O [cytosol] + L-Lysine [extracellular space] => ADP [cytosol] + H+ [cytosol] + L-Lysine [cytosol] + Phosphate [cytosol]. L-lysine transport via ABC system (EC 3.6.3.21), encoded by EL241_RS07225 or WP_003758095.1.

Alternate Carbon and Nitrogen source, Amines and Polyamines Metabolism
- H2O + Choline sulfate => Choline + H+ + Sulfate in the cytosol. CHOLINE-SULFATASE-RXN (EC 3.1.6.6), encoded by WP_003757664.1.

Other Amino Acid Metabolism
- D-Alanine + H2O + O2 => Hydrogen peroxide + Ammonium + Pyruvate in the cytosol. D amino acid oxidase (EC 1.4.3.3), encoded by WP_003758427.1.
- H+ + Ammonium hydroxide <=> H2O + Ammonium in the cytosol. NH4OH dissociation, no gene assigned.

Folate biosynthesis
- Dihydroneopterin => Glycolaldehyde + 2 Amino 4 hydroxy 6 hydroxymethyl 7 8 dihydropteridine in the cytosol. Dihydroneopterin aldolase, encoded by folB.
- 4-Aminobenzoate + 2 Amino 4 hydroxy 6 hydroxymethyl 7 8 dihydropteridine => Dihydropteroate + H2O in the cytosol. Dihydropteroate synthase, encoded by WP_077904789.1.

Riboflavin metabolism
- GTP + 3 H2O => Formate + 2 H+ + Diphosphate + 2 5 Diamino 6 hydroxy 4 5 phosphoribosylamino pyrimidine in the cytosol. GTP cyclohydrolase II, encoded by WP_040486391.1.
- H+ + H2O + 2 5 Diamino 6 hydroxy 4 5 phosphoribosylamino pyrimidine => 5-Amino-6-(5'-phosphoribosylamino)uracil + Ammonium in the cytosol. Diaminohydroxyphosphoribosylaminopyrimidine deaminase, encoded by WP_050776975.1.

Fatty Acid Degradation
- ATP + CoA + Tetradecanoate (n-C14:0) => AMP + Diphosphate + Tetradecanoyl-CoA (n-C14:0CoA) in the cytosol. Fatty acid  CoA ligase  tetradecanoate, encoded by WP_003757546.1.

Fatty acid activation
- ATP + CoA + Hexadecanoate (n-C16:0) => AMP + Palmitoyl-CoA (n-C16:0CoA) + Diphosphate in the cytosol. Fatty acid  CoA ligase  hexadecanoate (EC 6.2.1.3), encoded by WP_003757546.1.
- ATP + CoA + Hexadecenoate (n-C16:1) => AMP + Hexadecenoyl-CoA (n-C16:1CoA) + Diphosphate in the cytosol. Fatty acid  CoA ligase  hexadecenoate, encoded by WP_003757546.1.

Fructose and mannose metabolism
- D-Fructose 1-phosphate <=> Dihydroxyacetone phosphate + D-Glyceraldehyde in the cytosol. D Fructose 1 phosphate D glyceraldehyde 3 phosphate lyase (EC 4.1.2.13), encoded by WP_003757275.1 or fba.
- NAD+ + D-Sorbitol => D-Fructose + H+ + NADH in the cytosol. D sorbitol dehydrogenase  D fructose producing (EC 1.1.1.15), encoded by EL241_RS12625 or EL241_RS12620.

Phosphate and sulfur
- O2 + Taurine + Flavin mononucleotide reduced => FMN + H+ + H2O + Sulfite + Aminoacetaldehyde in the cytosol. FMN dependent monooxygenase  taurine, no gene assigned.

Energy Metabolism
- 2 Fe3+ [extracellular space] + Ubiquinol [cytosol] => 2 Fe2+ [extracellular space] + 2 H+ [extracellular space] + Ubiquinone [cytosol]. Quinon:iron(III) oxidoreductase, no gene assigned.

Galactose metabolism
- Alpha-D-Galactose 1-phosphate + H+ + UTP <=> Diphosphate + UDPgalactose in the cytosol. Galactose 1 phosphate uridylyltransferase (EC 2.7.7.64), encoded by WP_003758963.1.

Glycine, serine and threonine metabolism
- Glycine + H+ + Lipoylprotein => CO2 + S Aminomethyldihydrolipoylprotein in the cytosol. Glycine-cleavage complex (EC 1.4.4.2), encoded by WP_003756048.1 and WP_003756051.1.

One carbon pool by folate
- 5,6,7,8-Tetrahydrofolate + S Aminomethyldihydrolipoylprotein => 5,10-Methylenetetrahydrofolate + Ammonium + Dihydrolipolprotein in the cytosol. Glycine cleavage complex (EC 2.1.2.10), encoded by gcvT or (gcvT and gcvH).

Glyoxylate Metabolism
- ATP + (R)-Glycerate => 3-Phospho-D-glycerate + ADP + H+ in the cytosol. Glycerate kinase (EC 2.7.1.31), encoded by WP_003759161.1.

Glyoxylate and dicarboxylate metabolism
- Glycine + H2O + O2 => Glyoxylate + Hydrogen peroxide + Ammonium in the cytosol. Glycine oxidase (EC 1.4.3.19, 1.4.3.3), encoded by WP_003758427.1.

Calvin cycle/Pentose phosphate pathway
- (R)-S-Lactoylglutathione <=> Reduced glutathione + Methylglyoxal in the cytosol. Glyoxalase I; Ni-dependent (EC 4.4.1.5), encoded by WP_003754503.1.

Glutathione metabolism
- 2 Reduced glutathione + Hydrogen peroxide => Oxidized glutathione + 2 H2O in the cytosol. Glutathione peridoxase (EC 1.11.1.9), encoded by EL241_RS09205.

Tyrosine metabolism
- 2-Hydroxyhepta-2-4-dienedioate <=> 2-Oxohept-3-ene-1,7-dioate in the cytosol. 2-hydroxyhepta-2,4-diene-1,7-dioate isomerase, encoded by WP_040486343.1.

Central Metabolism
- Myo-Inositol + NAD+ => H+ + NADH + 2-Inosose in the cytosol. Inositol 2-dehydrogenase (EC 1.1.1.18), encoded by WP_003756679.1.

Fatty acid elongation
- Acetyl-CoA + 20 H+ + 7 Malonyl-CoA + 14 NADPH => 7 CO2 + 8 CoA + 6 H2O + Hexadecanoate (n-C16:0) + 14 NADP+ in the cytosol. B-ketoacyl synthetase (palmitate, n-C16:0) (EC 2.3.1.85), encoded by EL241_RS10585 and fabF.

Channel-type facilitator
- Potassium [cytosol] + H+ [extracellular space] => H+ [cytosol] + Potassium [extracellular space]. Potassium transport out via proton antiport, encoded by WP_003759177.1 or EL241_RS11405 or WP_003759184.1 or EL241_RS11385 or WP_003759188.1 or WP_040486952.1.

Laminarine Metabolism
- 14 H2O + Laminarin (n=30 repeat units, beta -1,3 glc) => 15 Laminaribiose in the extracellular space. Laminarinase (extracellular), encoded by EL241_RS13085.

Anaplerotic Reactions
- L-Malate + NAD+ => CO2 + NADH + Pyruvate in the cytosol. Malic enzyme (NAD) (EC 1.1.1.39), encoded by WP_040486699.1.
- H2O + Diphosphate => H+ + 2 Phosphate in the cytosol. Inorganic diphosphatase (EC 3.6.1.1), encoded by ytoI or WP_003755847.1.

Nicotinate and nicotinamide metabolism
- H+ + Nicotinate + 5-Phospho-alpha-D-ribose 1-diphosphate => Nicotinate D-ribonucleotide + Diphosphate in the cytosol. NAPRTase (EC 2.4.2.11), encoded by EL241_RS08750.

NAD Metabolism
- H2O + NMN => Phosphate + N Ribosylnicotinamide C11H15N2O5 in the cytosol. Nicotinamide ribonucleotide phosphohydrolase (EC 3.1.3.5), encoded by WP_003759157.1.
- Phosphate + N Ribosylnicotinamide C11H15N2O5 <=> H+ + Nicotinamide + Alpha-D-Ribose 1-phosphate in the cytosol. Purine nucleoside phosphorylase (EC 2.4.2.1), encoded by EL241_RS04235 or deoD.

Biomass and maintenance functions
- ATP + H2O => ADP + H+ + Phosphate in the cytosol. Nucleoside-triphosphatase (ATP) (EC 3.6.4.9), encoded by dnaK or ftsH or rsgA.
- ATP + H2O => ADP + H+ + Phosphate in the cytosol. ATP maintenance requirement (EC 3.6.1.15, 3.6.1.3, 3.6.1.5), spontaneous (no gene).

TCA cycle
- ATP + Bicarbonate + Pyruvate => ADP + H+ + Oxaloacetate + Phosphate in the cytosol. Pyruvate carboxylase (EC 6.4.1.1), encoded by WP_077904774.1.
- NAD+ + Dihydrolipoamide => H+ + NADH + Lipoamide in the cytosol. Pyruvate dehydrogenase (dihydrolipoamide dehydrogenase) reversible (EC 1.8.1.4), encoded by lpdA or WP_040486768.1.

Gluconeogenesis
- H+ + Pyruvate + Lipoamide => CO2 + S-Acetyldihydrolipoamide in the cytosol. Pyruvate dehydrogenase (lipoamide) (EC 1.2.4.1), no gene assigned.
- CoA + S-Acetyldihydrolipoamide <=> Acetyl-CoA + Dihydrolipoamide in the cytosol. Pyruvate dehydrogenase (dihydrolipoamide) reversible (EC 2.3.1.12), no gene assigned.

Propanoate metabolism
- ATP + Bicarbonate + Propanoyl-CoA => ADP + H+ + (S)-Methylmalonyl-CoA + Phosphate in the cytosol. Propionyl-CoA carboxylase (EC 6.4.1.3), no gene assigned.

Pentose and glucuronate interconversions
- H+ [extracellular space] + Ribitol [extracellular space] => H+ [cytosol] + Ribitol [cytosol]. Ribitol transport in via proton symporter, no gene assigned.
- NAD+ + Ribitol <=> H+ + NADH + D-Ribulose in the cytosol. Ribitol dehydrogenase (EC 1.1.1.56), encoded by WP_003756974.1.

Secondary transporters
- H+ [extracellular space] + D-Sorbitol [extracellular space] => H+ [cytosol] + D-Sorbitol [cytosol]. D sorbitol transport in via proton symport, no gene assigned.

Glycogen and sucrose metabolism
- H2O + Sucrose 6-phosphate => Phosphate + Sucrose in the cytosol. Sucrose-phosphate phosphatase (EC 3.1.3.24), no gene assigned.

Alanine, aspartate and glutamate metabolism
- Pyruvate + L-Serine <=> L-Alanine + Hydroxypyruvate in the cytosol. Serine-pyruvate aminotransferase (EC 2.6.1.51), no gene assigned.

Oxidoreduction of electron transfer metabolites
- H+ + NADPH + Succinyl-CoA <=> CoA + NADP+ + Succinic semialdehyde in the cytosol. Succinyl-coA reductase (NADPH) (EC 1.2.1.76), encoded by WP_003754876.1.

FUM transport
- Succinate [cytosol] + Fumarate [extracellular space] <=> Fumarate [cytosol] + Succinate [extracellular space]. Succinate:fumarate antiporter, encoded by WP_003755025.1.

Cofactor and Prosthetic Group Metabolism
- Hydrogen peroxide + Reduced thioredoxin => 2 H2O + Oxidized thioredoxin in the cytosol. Hydrogen peroxide reductase (thioredoxin) (EC 1.11.1.16), encoded by (EL241_RS10465 and ahpC) or (trxA and tpx) or (tpx and WP_003756805.1).

Thiamine metabolism
- H2O + Thiamin => 4-Amino-5-hydroxymethyl-2-methylpyrimidine + 4-Methyl-5-(2-hydroxyethyl)-thiazole + H+ in the cytosol. Thiaminase (EC 3.5.99.2), encoded by WP_040486700.1.

Tryptophan metabolism
- 2-Oxoglutarate + L-Tryptophan <=> L-Glutamate + Indolepyruvate in the cytosol. Tryptophan transaminase (EC 2.6.1.27), encoded by opp4B.

Aminosugar metabolism
- H2O + UDP-N-acetyl-D-glucosamine => N-Acetyl-D-mannosamine + H+ + UDP in the cytosol. UDP-N-acetyl-D-glucosamine 2-epimerase (Hydrolysis) (EC 5.1.3.7), encoded by WP_003755261.1 or wecB.